# Phenylalanine 4-monooxygenase (Protein henna, Hn, UniProt Q27600)

Organism: Drosophila melanogaster
Cofactors: Fe2+
EC: 1.14.16.1; 1.14.16.4

## Reactions catalysed
L-Phenylalanine + Oxygen + Tetrahydropteridine => 4a-Hydroxy-5,6,7,8-tetrahydropteridine + L-Tyrosine